# Lipid metabolism > fatty acid synthesis > acetyl-CoA generation > plastidial pyruvate kinase

Organism: Cyanidioschyzon merolae
Source: MapMan bin assignment (Mercator4 X4, Ensembl Plants 39)

Genes assigned to this bin (4):
CYME_CMP260C CYME_CMK041C CYME_CMA030C CYME_CMC021C

Identifier: 5.1.3.1
Parent bin: Lipid metabolism > fatty acid synthesis > acetyl-CoA generation
